# Caffeine metabolism - Colossoma macropomum (tambaqui)
KEGG pathway cmao00232
Organism: Colossoma macropomum (tambaqui) (Eukaryotes > Animals > Fishes > Characiformes)
Derived from the reference map by orthology, which does not show that the pathway is active here.
Class: Metabolism > Biosynthesis of other secondary metabolites

Reactions
1-Methylxanthine => 1-Methyluric acid. 1-Methylxanthine + H2O + Oxygen <=> 1-Methyluric acid + Hydrogen peroxide (R07942, EC 1.17.3.2). Catalysed by xanthine dehydrogenase/oxidase: xdh (118803169).
1,3,7-Trimethyluric acid => 3,6,8-Trimethylallantoin. 1,3,7-Trimethyluric acid + Oxygen + 2 H2O <=> 3,6,8-Trimethylallantoin + CO2 + Hydrogen peroxide (R07981, EC 1.7.3.3). Catalysed by urate oxidase: uox (118818950).
1,7-Dimethylxanthine <=> 5-Acetylamino-6-formylamino-3-methyluracil (R07940, EC 2.3.1.5). Catalysed by arylamine N-acetyltransferase: 118817416, 118817417, 118817670.
1,7-Dimethylxanthine => 1,7-Dimethyluric acid. 1,7-Dimethylxanthine + Oxygen + H2O <=> 1,7-Dimethyluric acid + Hydrogen peroxide (R07977, EC 1.17.3.2). Catalysed by xanthine dehydrogenase/oxidase: xdh.
Theobromine => 3,7-Dimethyluric acid. Theobromine + H2O + Oxygen <=> 3,7-Dimethyluric acid + Hydrogen peroxide (R07978, EC 1.17.3.2). Catalysed by xanthine dehydrogenase/oxidase: xdh.
7-Methylxanthine => 7-Methyluric acid. 7-Methylxanthine + Oxygen + H2O <=> 7-Methyluric acid + Hydrogen peroxide (R07979, EC 1.17.3.2). Catalysed by xanthine dehydrogenase/oxidase: xdh.
